# VLDLR
Organism: Macaca mulatta

Ligands in cell-cell communication lists:
APOC1: listed by ConnectomeDB2025; inferred from the human pair; PMID 10024503
APOE (Apolipoprotein E): listed by ConnectomeDB2025; inferred from the human pair; PMID 12167620
CLU: listed by ConnectomeDB2025; inferred from the human pair; PMID 24381170
LPL: listed by ConnectomeDB2025; inferred from the human pair; PMID 7592875
PLAU: listed by ConnectomeDB2025; inferred from the human pair; PMID 7592875
RELN: listed by ConnectomeDB2025; inferred from the human pair; PMID 10571240, 10571241, 12899622
SERPINE1: listed by ConnectomeDB2025; inferred from the human pair; PMID 7592875
TFPI (Tissue factor pathway inhibitor): listed by ConnectomeDB2025; inferred from the human pair; PMID 11278667
THBS1: listed by ConnectomeDB2025; inferred from the human pair; PMID 18946489